Cell cycle organisation > DNA replication > preinitiation > chromatin stabilizing factor (TSK)
Elaeis guineensis, MapMan bin assignment (PLAZA 5.0)

Identifier: 13.2.1.7
Parent bin: Cell cycle organisation > DNA replication > preinitiation

Genes assigned to this bin (1):
- p5.00_sc00064_p0045
